L-valine biosynthesis in Dyella solisilvae

Class: Amino-acid biosynthesis. Proteins placed by automatic annotation (unreviewed entries).

Sub-pathway: L-valine from pyruvate
Step 1 of 4: acetolactate synthase (EC 2.2.1.6). Genes: ilvN (DVT68_19455, A0A370K2L5), ilvB (DVT68_19450, A0A370K2N5)
  2 pyruvate + H(+) = (2S)-2-acetolactate + CO2 [RHEA:25249]
Step 2 of 4: ketol-acid reductoisomerase (NADP(+)) (EC 1.1.1.86); ketol-acid reductoisomerase [NAD(P)(+)] (EC 1.1.1.383). Genes: ilvC (DVT68_19445, A0A370K2M0)
  (2R)-2,3-dihydroxy-3-methylbutanoate + NADP(+) = (2S)-2-acetolactate + NADPH + H(+) [RHEA:22068]
  (2R,3R)-2,3-dihydroxy-3-methylpentanoate + NADP(+) = (S)-2-ethyl-2-hydroxy-3-oxobutanoate + NADPH + H(+) [RHEA:13493]
Step 3 of 4: dihydroxy-acid dehydratase (EC 4.2.1.9). Genes: ilvD (DVT68_19440, A0A370K4E6)
  (2R)-2,3-dihydroxy-3-methylbutanoate = 3-methyl-2-oxobutanoate + H2O [RHEA:24809]
  (2R,3R)-2,3-dihydroxy-3-methylpentanoate = (S)-3-methyl-2-oxopentanoate + H2O [RHEA:27694]
Step 4 of 4: branched-chain-amino-acid transaminase (EC 2.6.1.42). Genes: ilvE (DVT68_07740, A0A370K715)
  L-isoleucine + 2-oxoglutarate = (S)-3-methyl-2-oxopentanoate + L-glutamate [RHEA:24801]
  L-valine + 2-oxoglutarate = 3-methyl-2-oxobutanoate + L-glutamate [RHEA:24813]
  L-leucine + 2-oxoglutarate = 4-methyl-2-oxopentanoate + L-glutamate [RHEA:18321]
Step 4 of 4: branched-chain-amino-acid transaminase (EC 2.6.1.42). Genes: ilvE (DVT68_19420, A0A370K2K5)
  L-valine + 2-oxoglutarate = 3-methyl-2-oxobutanoate + L-glutamate [RHEA:24813]
  L-leucine + 2-oxoglutarate = 4-methyl-2-oxopentanoate + L-glutamate [RHEA:18321]
  L-isoleucine + 2-oxoglutarate = (S)-3-methyl-2-oxopentanoate + L-glutamate [RHEA:24801]
